Glycine, serine and threonine metabolism - Deinococcus taeanensis
KEGG pathway dtae00260
Organism: Deinococcus taeanensis (Prokaryotes > Bacteria > Deinococcota > Deinococcus)
Projected from a reference pathway through KEGG orthologs, so not all of it need apply to this organism.
Class: Metabolism > Amino acid metabolism

[Threonine biosynthesis, aspartate => homoserine => threonine (module M00018, complete in this genome)]
(1) L-Aspartate => 4-Phospho-L-aspartate. ATP + L-Aspartate <=> ADP + 4-Phospho-L-aspartate (R00480, EC 2.7.2.4). Catalysed by aspartate kinase: LAJ19_06105.
(2) 4-Phospho-L-aspartate => L-Aspartate 4-semialdehyde. L-Aspartate 4-semialdehyde + Orthophosphate + NADP+ <=> 4-Phospho-L-aspartate + NADPH + H+ (R02291, EC 1.2.1.11). Catalysed by aspartate-semialdehyde dehydrogenase: LAJ19_03210.
(3) L-Aspartate 4-semialdehyde <=> L-Homoserine. L-Homoserine + NAD+ <=> L-Aspartate 4-semialdehyde + NADH + H+ (R01773, EC 1.1.1.3). Catalysed by homoserine dehydrogenase: LAJ19_03370. Alternatively: L-Homoserine + NADP+ <=> L-Aspartate 4-semialdehyde + NADPH + H+ (R01775, EC 1.1.1.3). Catalysed by homoserine dehydrogenase: LAJ19_03370.
(4) L-Homoserine => O-Phospho-L-homoserine. ATP + L-Homoserine <=> ADP + O-Phospho-L-homoserine (R01771, EC 2.7.1.39). Catalysed by homoserine kinase: thrB (LAJ19_13460).
(5) O-Phospho-L-homoserine => L-Threonine. O-Phospho-L-homoserine + H2O <=> L-Threonine + Orthophosphate (R01466, EC 4.2.3.1). Catalysed by threonine synthase: thrC (LAJ19_12830).

[Glycine cleavage system (module M00621, complete in this genome)]
(1) Glycine + Lipoylprotein <=> [Protein]-S8-aminomethyldihydrolipoyllysine + CO2 (R03425, EC 1.4.4.2). Catalysed by glycine cleavage system P protein (glycine dehydrogenase): gcvP (LAJ19_10050).
(2) [Protein]-S8-aminomethyldihydrolipoyllysine + Tetrahydrofolate <=> Dihydrolipoylprotein + 5,10-Methylenetetrahydrofolate + Ammonia (R04125, EC 2.1.2.10). Catalysed by glycine cleavage system T protein (aminomethyltransferase): gcvT (LAJ19_10040).
(3) Dihydrolipoylprotein => Lipoylprotein. Dihydrolipoylprotein + NAD+ <=> Lipoylprotein + NADH + H+ (R03815, EC 1.8.1.4). Catalysed by dihydrolipoyl dehydrogenase: lpdA (LAJ19_00385), lpdA (LAJ19_12105).
(4) From the substrate of step 2: Glycine + Tetrahydrofolate => Ammonia + 5,10-Methylenetetrahydrofolate. Glycine + Tetrahydrofolate + NAD+ <=> 5,10-Methylenetetrahydrofolate + Ammonia + CO2 + NADH + H+ (R01221, EC 1.4.1.27). Catalysed by glycine cleavage system P protein (glycine dehydrogenase): gcvP; dihydrolipoyl dehydrogenase: lpdA; glycine cleavage system T protein (aminomethyltransferase): gcvT; glycine cleavage system H protein: gcvH (LAJ19_10045).

[Further reactions]
  Glycine <=> L-Serine. 5,10-Methylenetetrahydrofolate + Glycine + H2O <=> Tetrahydrofolate + L-Serine (R00945, EC 2.1.2.1). Catalysed by glycine hydroxymethyltransferase: LAJ19_01085.
  L-Serine => Pyruvate. L-Serine <=> Pyruvate + Ammonia (R00220, EC 4.3.1.17, 4.3.1.19). Catalysed by L-serine dehydratase: sdaAA (LAJ19_06815), sdaAB (LAJ19_06855); threonine dehydratase: ilvA (LAJ19_12430), LAJ19_21285.
  3-Phospho-D-glycerate <=> 3-Phosphonooxypyruvate. 3-Phospho-D-glycerate + NAD+ <=> 3-Phosphonooxypyruvate + NADH + H+ (R01513, EC 1.1.1.95). Catalysed by D-3-phosphoglycerate dehydrogenase / 2-oxoglutarate reductase: serA (LAJ19_07295).
  L-Threonine <=> Glycine. L-Threonine <=> Glycine + Acetaldehyde (R00751, EC 4.1.2.48). Catalysed by threonine aldolase: LAJ19_09430.
  Glycine <=> L-2-Amino-3-oxobutanoic acid. Acetyl-CoA + Glycine <=> CoA + L-2-Amino-3-oxobutanoic acid (R00371, EC 2.3.1.29). Catalysed by glycine C-acetyltransferase: LAJ19_12110.
  Glycine <=> Glyoxylate. Glycine + 2-Oxoglutarate <=> Glyoxylate + L-Glutamate (R00372, EC 2.6.1.44). Catalysed by alanine-glyoxylate transaminase / serine-glyoxylate transaminase / serine-pyruvate transaminase: LAJ19_06160.
  Glycine <=> L-Allothreonine. L-Allothreonine <=> Glycine + Acetaldehyde (R06171, EC 4.1.2.48). Catalysed by threonine aldolase: LAJ19_09430.
  L-Threonine => 2-Oxobutanoate. L-Threonine <=> 2-Oxobutanoate + Ammonia (R00996, EC 4.3.1.19). Catalysed by threonine dehydratase: ilvA, LAJ19_21285.
  L-Threonine => L-2-Amino-3-oxobutanoic acid. L-Threonine + NAD+ <=> L-2-Amino-3-oxobutanoic acid + NADH + H+ (R01465, EC 1.1.1.103). Catalysed by threonine 3-dehydrogenase: tdh (LAJ19_09880).
  L-Serine <=> Hydroxypyruvate. L-Serine + Pyruvate <=> Hydroxypyruvate + L-Alanine (R00585, EC 2.6.1.51). Catalysed by alanine-glyoxylate transaminase / serine-glyoxylate transaminase / serine-pyruvate transaminase: LAJ19_06160.
  L-Serine <=> Glycine. L-Serine + Glyoxylate <=> Hydroxypyruvate + Glycine (R00588, EC 2.6.1.45). Catalysed by alanine-glyoxylate transaminase / serine-glyoxylate transaminase / serine-pyruvate transaminase: LAJ19_06160.
  L-Serine => L-Tryptophan. L-Serine + Indoleglycerol phosphate <=> L-Tryptophan + D-Glyceraldehyde 3-phosphate + H2O (R02722, EC 4.2.1.20). Catalysed by tryptophan synthase alpha chain: trpA (LAJ19_06255); tryptophan synthase beta chain: trpB (LAJ19_06260).
  D-Glycerate => 2-Phospho-D-glycerate. D-Glycerate + ATP <=> 2-Phospho-D-glycerate + ADP (R08572, EC 2.7.1.165). Catalysed by glycerate 2-kinase: LAJ19_19515.
  2-Phospho-D-glycerate <=> 3-Phospho-D-glycerate (R01518, EC 5.4.2.11, 5.4.2.12). Catalysed by 2,3-bisphosphoglycerate-dependent phosphoglycerate mutase: LAJ19_05325, LAJ19_06200, LAJ19_18365; 2,3-bisphosphoglycerate-independent phosphoglycerate mutase: LAJ19_12035.

[Modules complete in this genome]
  Threonine biosynthesis, aspartate => homoserine => threonine (M00018)
  Glycine cleavage system (M00621)
